# Caprolactam degradation - Aggregatimonas sangjinii
KEGG pathway asag00930
Organism: Aggregatimonas sangjinii (Prokaryotes > Bacteria > Bacteroidota > Aggregatimonas)
Genes are placed on KEGG's reference pathway by orthology. The organism may not use every step.
Class: Metabolism > Xenobiotics biodegradation and metabolism

Reactions
* epsilon-Caprolactone => 6-Hydroxyhexanoic acid. epsilon-Caprolactone + H2O <=> 6-Hydroxyhexanoic acid (R03751, EC 3.1.1.17). Catalysed by gluconolactonase: FGM00_04275.
* Cyclohexane => Cyclohexanol. Cyclohexane + Oxygen + NADH + H+ <=> Cyclohexanol + NAD+ + H2O (R06945, EC 1.14.15.3). Catalysed by alkane 1-monooxygenase: FGM00_17840.
